Tyrosine metabolism - Shouchella lehensis
KEGG pathway ble00350
Organism: Shouchella lehensis (Prokaryotes > Bacteria > Bacilli > Shouchella)
Projected from a reference pathway through KEGG orthologs, so not all of it need apply to this organism.
Class: Metabolism > Amino acid metabolism

Reactions
- L-Tyrosine <=> 3-(4-Hydroxyphenyl)pyruvate. L-Tyrosine + 2-Oxoglutarate <=> 3-(4-Hydroxyphenyl)pyruvate + L-Glutamate (R00734, EC 2.6.1.9). Catalysed by histidinol-phosphate aminotransferase: BleG1_2020.
- 4-Hydroxyphenylacetate => 3,4-Dihydroxyphenylacetate. 4-Hydroxyphenylacetate + Oxygen + NADH + H+ <=> 3,4-Dihydroxyphenylacetate + NAD+ + H2O (R02698, EC 1.14.14.9). Catalysed by 4-hydroxyphenylacetate 3-monooxygenase: BleG1_3140.
- Succinate semialdehyde => Succinate. Succinate semialdehyde + NAD+ + H2O <=> Succinate + NADH + H+ (R00713, EC 1.2.1.16). Catalysed by succinate-semialdehyde dehydrogenase / glutarate-semialdehyde dehydrogenase: BleG1_1274, BleG1_0271.
- Succinate semialdehyde => Succinate. Succinate semialdehyde + NADP+ + H2O <=> Succinate + NADPH + H+ (R00714, EC 1.2.1.16, 1.2.1.79). Catalysed by succinate-semialdehyde dehydrogenase / glutarate-semialdehyde dehydrogenase: BleG1_1274, BleG1_0271.
- 3-Hydroxyphenylacetate => 3,4-Dihydroxyphenylacetate. 3-Hydroxyphenylacetate + Oxygen + NADH + H+ <=> 3,4-Dihydroxyphenylacetate + NAD+ + H2O (R03299, EC 1.14.14.9). Catalysed by 4-hydroxyphenylacetate 3-monooxygenase: BleG1_3140.
- 3,4-Dihydroxyphenylethyleneglycol <=> 3,4-Dihydroxymandelaldehyde. 3,4-Dihydroxyphenylethyleneglycol + NAD+ <=> 3,4-Dihydroxymandelaldehyde + NADH + H+ (R04880, EC 1.1.1.1). Catalysed by S-(hydroxymethyl)glutathione dehydrogenase / alcohol dehydrogenase: BleG1_0250.
